MapMan bin: Amino acid metabolism > aspartate group amino acid biosynthesis > aspartate-derived amino acids > methionine > transsulfuration pathway > cystathionine beta-lyase
Species: Physcomitrium patens
Database: MapMan bin assignment (MapMan store resource 542)
Identifier: 4.2.2.6.1.2
Parent bin: Amino acid metabolism > aspartate group amino acid biosynthesis > aspartate-derived amino acids > methionine > transsulfuration pathway

Genes assigned to this bin (4):
- pp3c5_1990v3.1
- pp3s30_940v3.1
- pp3s476_12v3.1
- pp3s476_16v3.1
